Phytohormone action > auxin > conjugation and degradation > indole-3-acetic acid dioxygenase
Glycine max, MapMan bin assignment (PLAZA 5.0)

Identifier: 11.2.3.4
Parent bin: Phytohormone action > auxin > conjugation and degradation

Genes assigned to this bin (6):
- Glyma.01G155500
- LOC100783059 (2-oxoglutarate-dependent dioxygenase DAO)
- LOC100783522 (gibberellin 3-beta-dioxygenase 1-like)
- LOC100790426 (1-aminocyclopropane-1-carboxylate oxidase 2-like)
- LOC100792133 (2-oxoglutarate-dependent dioxygenase DAO)
- LOC106795447 (2-oxoglutarate-dependent dioxygenase DAO)
